Fructose and mannose metabolism - Devosia rhizoryzae
KEGG pathway drh00051
Organism: Devosia rhizoryzae (Prokaryotes > Bacteria > Alphaproteobacteria > Devosia)
Genes are placed on KEGG's reference pathway by orthology. The organism may not use every step.
Class: Metabolism > Carbohydrate metabolism

## GDP-L-Fuc biosynthesis, GDP-Man => GDP-L-Fuc (module M01016, complete in this genome)
1) GDP-mannose => GDP-4-dehydro-6-deoxy-D-mannose. GDP-mannose <=> GDP-4-dehydro-6-deoxy-D-mannose + H2O (R00888, EC 4.2.1.47). Catalysed by GDPmannose 4,6-dehydratase: gmd (JI748_05050).
2) GDP-4-dehydro-6-deoxy-D-mannose => GDP-L-fucose. GDP-L-fucose + NADP+ <=> GDP-4-dehydro-6-deoxy-D-mannose + NADPH + H+ (R05692, EC 1.1.1.271). Catalysed by GDP-L-fucose synthase: JI748_05055.

## GDP-Man biosynthesis, Man => GDP-Man (module M01015, partly present)
1) D-Mannose => D-Mannose 6-phosphate. Reaction R01326. No gene is listed for this step.
2) D-Mannose 6-phosphate <=> D-Mannose 1-phosphate (R01818, EC 5.4.2.8). Catalysed by phosphomannomutase: JI748_05035.
3) D-Mannose 1-phosphate => GDP-mannose. GTP + D-Mannose 1-phosphate <=> Diphosphate + GDP-mannose (R00885, EC 2.7.7.13). Catalysed by mannose-1-phosphate guanylyltransferase: JI748_05100.

## Further reactions
- D-Fructose => D-Fructose 6-phosphate. ATP + D-Fructose <=> ADP + D-Fructose 6-phosphate (R00760, EC 2.7.1.4). Catalysed by fructokinase: JI748_00380.
- D-Fructose 1,6-bisphosphate => D-Fructose 6-phosphate. D-Fructose 1,6-bisphosphate + H2O <=> D-Fructose 6-phosphate + Orthophosphate (R00762, EC 3.1.3.11). Catalysed by fructose-1,6-bisphosphatase I: JI748_08655; fructose-1,6-bisphosphatase II / sedoheptulose-1,7-bisphosphatase: glpX (JI748_07800).
- D-Fructose 1,6-bisphosphate <=> D-Glyceraldehyde 3-phosphate. D-Fructose 1,6-bisphosphate <=> Glycerone phosphate + D-Glyceraldehyde 3-phosphate (R01068, EC 4.1.2.13). Catalysed by fructose-bisphosphate aldolase, class I: JI748_01350.
- D-Glyceraldehyde 3-phosphate <=> Glycerone phosphate (R01015, EC 5.3.1.1). Catalysed by triosephosphate isomerase (TIM): JI748_06190.
- D-Fructose 1-phosphate <=> Glycerone phosphate + D-Glyceraldehyde (R02568, EC 4.1.2.13). Catalysed by fructose-bisphosphate aldolase, class I: JI748_01350.
- D-Mannose => D-Mannose 6-phosphate. Protein N(pi)-phospho-L-histidine + D-Mannose <=> Protein histidine + D-Mannose 6-phosphate (R02630, EC 2.7.1.191). Catalysed by mannose PTS system EIIA component: JI748_13435.
- L-Rhamnose <=> L-Rhamnulose (R02437, EC 5.3.1.14). Catalysed by L-rhamnose isomerase / sugar isomerase: rhaI (JI748_09320).
- 2,4-Diketo-3-deoxy-L-fuconate => (S)-Lactate. 2,4-Diketo-3-deoxy-L-fuconate + H2O <=> (S)-Lactate + Pyruvate (R10691, EC 3.7.1.26). Catalysed by 2,4-didehydro-3-deoxy-L-rhamnonate hydrolase: JI748_00390.
- alpha-D-Glucose <=> D-Fructose (R00878, EC 5.3.1.5). Catalysed by xylose isomerase: JI748_00115, xylA (JI748_14790).
- D-Sorbitol => alpha-D-Glucose. D-Sorbitol + Oxygen <=> alpha-D-Glucose + Hydrogen peroxide (R11620, EC 1.1.3.41). Catalysed by alditol oxidase: JI748_05300.
- L-Fucose => L-Fucono-1,5-lactone. L-Fucose + NAD+ <=> L-Fucono-1,5-lactone + NADH + H+ (R08926, EC 1.1.1.122). Catalysed by D-threo-aldose 1-dehydrogenase: JI748_16410.
- L-Fuconate => 2-Dehydro-3-deoxy-L-fuconate. L-Fuconate <=> 2-Dehydro-3-deoxy-L-fuconate + H2O (R03688, EC 4.2.1.68). Catalysed by L-fuconate dehydratase: JI748_16415.
- 2-Dehydro-3-deoxy-L-fuconate => 2,4-Diketo-3-deoxy-L-fuconate. 2-Dehydro-3-deoxy-L-fuconate + NAD+ <=> 2,4-Diketo-3-deoxy-L-fuconate + NADH + H+ (R10690, EC 1.1.1.434). Catalysed by 2-dehydro-3-deoxy-L-fuconate 4-dehydrogenase: JI748_16420.
- alpha-L-Fucopyranose <=> beta-L-Fucopyranose (R10764, EC 5.1.3.29). Catalysed by L-fucose mutarotase: JI748_00395.
- Mannitol <=> D-Fructose. Mannitol + NAD+ <=> D-Fructose + NADH + H+ (R00868, EC 1.1.1.67). Catalysed by mannitol 2-dehydrogenase: JI748_12960.

## Modules complete in this genome
- GDP-L-Fuc biosynthesis, GDP-Man => GDP-L-Fuc (M01016)
